Riboflavin biosynthesis in Methanosarcina thermophila TM-1

Class: Cofactor biosynthesis. Proteins placed by automatic annotation (unreviewed entries).

Sub-pathway: 2-hydroxy-3-oxobutyl phosphate from D-ribulose 5-phosphate
Step 1 of 1: 3,4-dihydroxy-2-butanone-4-phosphate synthase (EC 4.1.99.12). Genes: ribB (MSTHT_2082, A0A0E3ND54)
  D-ribulose 5-phosphate = (2S)-2-hydroxy-3-oxobutyl phosphate + formate + H(+) [RHEA:18457]

Sub-pathway: riboflavin from 2-hydroxy-3-oxobutyl phosphate and 5-amino-6-(D-ribitylamino)uracil
Step 1 of 2: 6,7-dimethyl-8-ribityllumazine synthase (EC 2.5.1.78). Genes: MSTHT_0026 (A0A0E3H859)
  (2S)-2-hydroxy-3-oxobutyl phosphate + 5-amino-6-(D-ribitylamino)uracil = 6,7-dimethyl-8-(1-D-ribityl)lumazine + phosphate + 2 H2O + H(+) [RHEA:26152]
Step 2 of 2: riboflavin synthase (EC 2.5.1.9). Genes: MSTHT_0025 (A0A0E3NBP0)
  2 6,7-dimethyl-8-(1-D-ribityl)lumazine + H(+) = 5-amino-6-(D-ribitylamino)uracil + riboflavin [RHEA:20772]

Not placed at a step:
Member: 2,5-diamino-6-(ribosylamino)-4(3H)-pyrimidinone 5'-phosphate reductase (EC 1.1.1.302). Genes: MSTHT_1446 (A0A0E3H8Z3)
  2,5-diamino-6-(1-D-ribitylamino)pyrimidin-4(3H)-one 5'-phosphate + NAD(+) = 2,5-diamino-6-(1-D-ribosylamino)pyrimidin-4(3H)-one 5'-phosphate + NADH + H(+) [RHEA:27274]
  2,5-diamino-6-(1-D-ribitylamino)pyrimidin-4(3H)-one 5'-phosphate + NADP(+) = 2,5-diamino-6-(1-D-ribosylamino)pyrimidin-4(3H)-one 5'-phosphate + NADPH + H(+) [RHEA:27278]
